Organism: Rattus norvegicus (translated from human by orthology)
Evidence: text mining, prediction, high-throughput screens or automatic expansion of pathway diagrams; not curated as such by hand

Text-mined or predicted regulation:
- Transcription factors without a cited paper, each regulates transcription of [this gene product]: A6JL60 [ENCODE-proximal]; Egr1, Ets1, Mitf [PAZAR, DoRothEA confidence D]

Target: A0A8I6AUP1
Identifier: A0A8I6AUP1